Path2Models BMID000000142614: Glycosylphosphatidylinositol(GPI)-anchor biosynthesis
Organism: Cryptococcus gattii serotype B (strain WM276 / ATCC MYA-4071)
7 reactions and 12 genes.
The model assigns no subsystems; reactions are grouped by the KEGG pathway of their KEGG reaction, so a group may be only a fragment of its pathway. Arrows are two-way because the pipeline did not curate directions.

- UDP + MNXM9315 <=> UDP-N-acetyl-alpha-D-glucosamine(2-) + a 1-phosphatidyl-1D-myo-inositol in the intracellular. R05916_c (EC 2.4.1.198), encoded by CGB_D9650C or CGB_L0500C or CGB_I2090C or CGB_L2620C or CGB_D4760W.
- H2O + MNXM9315 <=> acetate + MNXM7902 in the intracellular. MNXR16366_i (EC 3.5.1.89), encoded by CGB_C9160W.
- CoA + MNXM9282 <=> MNXM7902 + palmitoyl-CoA in the intracellular. R05918_c (EC 2.3.-.-), encoded by CGB_H4760C.
- Dolichyl phosphate + MNXM9293 <=> Dolichyl phosphate D-mannose + MNXM9282 in the intracellular. R05919_c, encoded by CGB_A2690W.
- Dolichyl phosphate D-mannose + MNXM9301 <=> MNXM7903 + Dolichyl phosphate in the intracellular. R05922_c (EC 2.4.1.-), encoded by CGB_C7370C.
- sn-glycero-3-phosphoethanolamine zwitterion + MNXM7903 <=> MNXM13348 + 1,2-diacyl-sn-glycerol in the intracellular. MNXR60657_i, encoded by CGB_E2450C or CGB_L3260C.
- Dolichyl phosphate + MNXM9301 <=> Dolichyl phosphate D-mannose + MNXM9300 in the intracellular. MNXR36237_i (EC 2.4.1.-), encoded by CGB_C7170W.